Transport of nucleosides and free purine and pyrimidine bases across the plasma membrane

Organism: Danio rerio
Source: Reactome R-DRE-83936

Inferred computationally, by protein orthology, from the curated human pathway; names of forms and residue numbers follow that pathway's proteins.

Parent pathway: Transport of vitamins, nucleosides, and related molecules

References, PMID: 9435697, 12110519, 10455109, 11032837, 12856181, 12838422, 12527552, 9124315

Steps, following the curated links (steps without a link are placed after those that make their inputs):

1. ARL2:GTP binds ARL2BP
Reaction: ARL2:GTP + ARL2BP => ARL2:GTP:ARL2BP
Takes place in: cytosol
Where:
  ARL2:GTP = complex of GTP, ARL2
  ARL2:GTP:ARL2BP = complex of ARL2:GTP, ARL2BP
References, PMID: 19368893, 18981177
Next: step 2

2. ARL2:GTP:ARL2BP translocates from cytosol to the mitochondrial matrix
Reaction: ARL2:GTP:ARL2BP [cytosol] => ARL2:GTP:ARL2BP [mitochondrial matrix]
References, PMID: 11809823, 19368893, 18981177
Next: step 3

3. ARL2:GTP:ARL2BP binds SLC25A4
Reaction: slc25a4 [mitochondrial inner membrane] + ARL2:GTP:ARL2BP [mitochondrial matrix] => ARL2:GTP:ARL2BP:SLC25A4 [mitochondrial inner membrane]
Where:
  ARL2:GTP:ARL2BP:SLC25A4 = complex of slc25a4, ARL2:GTP:ARL2BP
References, PMID: 19368893, 18981177
Next: step 4

4. ADP-ATP translocase maintains a high ADP:ATP ratio in the matrix
Reaction: ATP [mitochondrial matrix] + ADP [cytosol] => ADP [mitochondrial matrix] + ATP [cytosol]
Catalysed by: ARL2:GTP:ARL2BP:SLC25A4 [mitochondrial inner membrane], adenine transmembrane transporter activity
References, PMID: 11809823, 24911211
Follows, from another pathway: Enzyme-bound ATP is released (in Formation of ATP by chemiosmotic coupling)

5. Equilibrative transport (import) of adenosine and biogenic amines by solute carrier family 29 (nucleoside transporters), member 4
Reaction: ligands of SLC29A4 [extracellular region] => ligands of SLC29A4 [cytosol]
Catalysed by: slc29a4 (slc29a4a) [plasma membrane], nucleoside transmembrane transporter activity
Where:
  ligands of SLC29A4 = any of Ade-Rib, DA, ADR, NAd, 5HT
  Ade-Rib = adenosine
  DA = dopaminium(1+)
  ADR = (R)-adrenaline(1+)
  NAd = (R)-noradrenaline(1+)
  5HT = serotonin(1+)
References, PMID: 15448143, 16873718

6. Equilibrative transport (export) of adenosine and biogenic amines by solute carrier family 29 (nucleoside transporters), member 4
Reaction: ligands of SLC29A4 [cytosol] => ligands of SLC29A4 [extracellular region]
Catalysed by: slc29a4 (slc29a4a) [plasma membrane], nucleoside transmembrane transporter activity
References, PMID: 15448143, 16873718

7. Equilibrative transport (import) of nucleosides and free bases by solute carrier family 29 (nucleoside transporters), member 1
Reaction: ligands of SLC28A3 & 29A1 [extracellular region] => ligands of SLC28A3 & 29A1 [cytosol]
Catalysed by: slc29a1a [plasma membrane], nucleoside transmembrane transporter activity
Where:
  ligands of SLC28A3 & 29A1 = any of Ade-Rib, Cyt-Rib, Gua-Rib, Ino, Thy-dRib, Ura-Rib
  Cyt-Rib = cytidine
  Gua-Rib = guanosine
  Ino = inosine
  Thy-dRib = thymidine
  Ura-Rib = uridine
References, PMID: 8986748

8. Equilibrative transport (export) of nucleosides and free bases by solute carrier family 29 (nucleoside transporters), member 1
Reaction: ligands of SLC28A3 & 29A1 [cytosol] => ligands of SLC28A3 & 29A1 [extracellular region]
Catalysed by: slc29a1a [plasma membrane], nucleoside transmembrane transporter activity
References, PMID: 8986748

9. ADP-ATP translocase maintains a high ADP:ATP ratio in the matrix
Reaction: ATP [mitochondrial matrix] + ADP [cytosol] => ADP [mitochondrial matrix] + ATP [cytosol]
Catalysed by: ANT homodimer [mitochondrial inner membrane], adenine transmembrane transporter activity
Where:
  ANT homodimer = any of SLC25A5 dimer, SLC25A6 dimer
  SLC25A5 dimer = complex of 2 slc25a5
  SLC25A6 dimer = complex of 2 Homologues of SLC25A6
  Homologues of SLC25A6 = any of si:dkey-251i10.1, slc25a5
References, PMID: 2648994, 5857365, 9587671, 5840415
Follows, from another pathway: Enzyme-bound ATP is released (in Formation of ATP by chemiosmotic coupling)
Leads on, in another pathway, to: ADP and Pi bind to ATPase (in Formation of ATP by chemiosmotic coupling)

Genes (7): arl2, arl2bp, si:dkey-251i10.1, slc25a4, slc25a5, slc29a1a, slc29a4a